One subsystem of EMBL GEMs Lactobacillus ginsenosidimutans EMML 3041, a genome-scale metabolic model of Lactobacillus ginsenosidimutans EMML 3041: 6 reactions and 5 genes.
The model file names no subsystems; reactions are grouped by the subsystem or pathway that their identifiers have in BiGG, VMH, KEGG or MetaCyc, so a group may be only a fragment of its pathway.

reaction | equation | compartment | EC | gene rule | PMID
Oxoglutarate dehydrogenase (dihydrolipoamide S-succinyltransferase) | CoA + S Succinyldihydrolipoamide => Succinyl-CoA + Dihydrolipoamide | cytosol | 2.3.1.61 | - | -
Citrate synthase | Acetyl-CoA + H2O + Oxaloacetate => Citrate + CoA + H+ | cytosol | 2.3.3.3 | WP_048704629.1 | -
Aconitase | Citrate <=> Isocitrate | cytosol | 4.2.1.3 | WP_048704630.1 | -
Isocitrate dehydrogenase (NADP) | Isocitrate + NADP+ <=> 2-Oxoglutarate + CO2 + NADPH | cytosol | 1.1.1.42 | WP_083988277.1 | -
2 oxoglutarate decarboxylase | 2-Oxoglutarate + H+ => CO2 + Succinic semialdehyde | cytosol | 4.1.1.71 | WP_048702894.1 | -
Fumarase | Fumarate + H2O <=> L-Malate | cytosol | 4.2.1.2 | WP_048704347.1 | -

Genes: WP_048704630.1, WP_048704629.1, WP_048704347.1, WP_083988277.1, WP_048702894.1

Subsystem: Citric Acid Cycle